Pathway: Vitamin B6 metabolism - Lactobacillus paragasseri
KEGG pathway lpw00750
Organism: Lactobacillus paragasseri (Prokaryotes > Bacteria > Bacilli > Lactobacillus)
Projected from a reference pathway through KEGG orthologs, so not all of it need apply to this organism.
Class: Metabolism > Metabolism of cofactors and vitamins

## Reactions
* O-Phospho-4-hydroxy-L-threonine => 4-Hydroxy-L-threonine. O-Phospho-4-hydroxy-L-threonine + H2O <=> 4-Hydroxy-L-threonine + Orthophosphate (R05086, EC 4.2.3.1). Catalysed by threonine synthase: thrC (LpgJCM5343_08720).
* Pyridoxal => Pyridoxal phosphate. ATP + Pyridoxal <=> ADP + Pyridoxal phosphate (R00174, EC 2.7.1.35). Catalysed by pyridoxine kinase: pdxK (LpgJCM5343_06920).
* Pyridoxine => Pyridoxine phosphate. ATP + Pyridoxine <=> ADP + Pyridoxine phosphate (R01909, EC 2.7.1.35). Catalysed by pyridoxine kinase: pdxK.
* Pyridoxamine => Pyridoxamine phosphate. ATP + Pyridoxamine <=> ADP + Pyridoxamine phosphate (R02493, EC 2.7.1.35). Catalysed by pyridoxine kinase: pdxK.
